GABRR1: predicted functional interactions
Reactome functional interaction network. Organism: Homo sapiens.

GABRR1 has a predicted functional interaction (classifier score) with GABRB1 (0.88), GABRG2 (0.89), GABRR2 (0.95).